Pathway: Inositol phosphate metabolism - Staphylococcus caprae
KEGG pathway scar00562
Organism: Staphylococcus caprae (Prokaryotes > Bacteria > Bacilli > Staphylococcus)
Projected from a reference pathway through KEGG orthologs, so not all of it need apply to this organism.
Class: Metabolism > Carbohydrate metabolism

## Reactions
1D-myo-Inositol 3-phosphate => myo-Inositol. 1D-myo-Inositol 3-phosphate + H2O <=> myo-Inositol + Orthophosphate (R01187, EC 3.1.3.25). Catalysed by myo-inositol-1(or 4)-monophosphatase: DWB96_09150, DWB96_03190.
1-Phosphatidyl-D-myo-inositol => Inositol 1-phosphate. 1-Phosphatidyl-D-myo-inositol + H2O <=> Inositol 1-phosphate + 1,2-Diacyl-sn-glycerol (R03332, EC 3.1.4.3). Catalysed by phospholipase C: sph (DWB96_00165).
Inositol 1-phosphate => myo-Inositol. Inositol 1-phosphate + H2O <=> myo-Inositol + Orthophosphate (R01185, EC 3.1.3.25). Catalysed by myo-inositol-1(or 4)-monophosphatase: DWB96_09150, DWB96_03190.
Glycerone phosphate => D-Glyceraldehyde 3-phosphate. D-Glyceraldehyde 3-phosphate <=> Glycerone phosphate (R01015, EC 5.3.1.1). Catalysed by triosephosphate isomerase (TIM): DWB96_10335.
myo-Inositol 4-phosphate => myo-Inositol. myo-Inositol 4-phosphate + H2O <=> myo-Inositol + Orthophosphate (R01186, EC 3.1.3.25). Catalysed by myo-inositol-1(or 4)-monophosphatase: DWB96_09150, DWB96_03190.
